EMBL GEMs Lactobacillus nodensis DSM 19682 JCM 14932 NBRC 107160: Galactose metabolism
Organism: Lactobacillus nodensis DSM 19682 JCM 14932 NBRC 107160
3 reactions and 4 genes.
The model file names no subsystems; reactions are grouped by the subsystem or pathway that their identifiers have in BiGG, VMH, KEGG or MetaCyc, so a group may be only a fragment of its pathway.

reaction | equation | compartment | EC | gene rule | PMID
6-phospho-beta-galactosidase | H2O + Lactose-6-phosphate -> D-Glucose + D-Galactose 6-phosphate | cytosol | - | WP_025023367.1 | -
Galactose-6-phosphate isomerase | D-Galactose 6-phosphate <-> D-Tagatose 6-phosphate | cytosol | - | WP_025023396.1 and WP_025023397.1 | -
Galactose 1 phosphate uridylyltransferase | Alpha-D-Galactose 1-phosphate + H+ + UTP <-> Diphosphate + UDPgalactose | cytosol | 2.7.7.64 | WP_025023135.1 | -

Genes: WP_025023367.1, WP_025023396.1, WP_025023397.1, WP_025023135.1